Galactose metabolism - Alloactinosynnema sp. L-07
KEGG pathway alo00052
Organism: Alloactinosynnema sp. L-07 (Prokaryotes > Bacteria > Actinomycetota > Alloactinosynnema)
Projected from a reference pathway through KEGG orthologs, so not all of it need apply to this organism.
Class: Metabolism > Carbohydrate metabolism

[Galactose degradation, Leloir pathway, galactose => alpha-D-glucose-1P (module M00632, complete in this genome)]
(1) D-Galactose <=> alpha-D-Galactose (R10619, EC 5.1.3.3). Catalysed by aldose 1-epimerase: CRK61340, CRK61869.
(2) alpha-D-Galactose => alpha-D-Galactose 1-phosphate. ATP + alpha-D-Galactose <=> ADP + alpha-D-Galactose 1-phosphate (R01092, EC 2.7.1.6). Catalysed by galactokinase: CRK55790.
(3) alpha-D-Galactose 1-phosphate + UDP-glucose <=> UDP-alpha-D-galactose + D-Glucose 1-phosphate. UDP-glucose + alpha-D-Galactose 1-phosphate <=> D-Glucose 1-phosphate + UDP-alpha-D-galactose (R00955, EC 2.7.7.12). Catalysed by UDPglucose--hexose-1-phosphate uridylyltransferase: CRK61420.
(4) UDP-alpha-D-galactose <=> UDP-glucose. UDP-glucose <=> UDP-alpha-D-galactose (R00291, EC 5.1.3.2). Catalysed by UDP-glucose 4-epimerase: CRK55789, CRK60214, CRK60334, CRK60880.

[Further reactions]
  UDP-alpha-D-galactose <=> UDP-alpha-D-galactofuranose (R00505, EC 5.4.99.9). Catalysed by UDP-galactopyranose mutase: CRK60906.
  D-Tagatose 6-phosphate <=> D-Tagatose 1,6-bisphosphate. D-Tagatose 6-phosphate + ATP <=> D-Tagatose 1,6-bisphosphate + ADP (R03236, EC 2.7.1.11). Catalysed by ATP-dependent phosphofructokinase / diphosphate-dependent phosphofructokinase: CRK55716.
  D-Galactose => D-Galactonate. D-Galactose + Oxygen + H2O <=> D-Galactonate + Hydrogen peroxide (R01098, EC 1.1.3.9). Catalysed by galactose oxidase: CRK61066.
  alpha-D-Glucose <=> alpha-D-Glucose 6-phosphate. ATP + alpha-D-Glucose <=> ADP + alpha-D-Glucose 6-phosphate (R01786, EC 2.7.1.2). Catalysed by glucokinase: CRK55711, CRK56637, CRK57379, CRK60605.
  Sucrose => D-Glucose + D-Fructose. Sucrose + H2O <=> D-Fructose + D-Glucose (R00801, EC 3.2.1.20). Catalysed by alpha-glucosidase: CRK55359, CRK57371, CRK57902.
  D-Glucose 1-phosphate <=> UDP-glucose. UTP + D-Glucose 1-phosphate <=> Diphosphate + UDP-glucose (R00289, EC 2.7.7.9). Catalysed by UTP--glucose-1-phosphate uridylyltransferase: CRK61439.

[Modules complete in this genome]
  Galactose degradation, Leloir pathway, galactose => alpha-D-glucose-1P (M00632)
  UDP-Gal biosynthesis, Gal => UDP-Gal (M00554)
  UDP-Galf biosynthesis, UDP-Glc => UDP-Galf (M01004)
